External stimuli response > drought > stomatal closure signalling > calcium sensor (CAS)
Asparagus officinalis, MapMan bin assignment (PLAZA 5.0)

Identifier: 26.5.1.2
Parent bin: External stimuli response > drought > stomatal closure signalling

Genes assigned to this bin (1):
- evm.TU.AsparagusV1_01.596.V1.1
